A KEGG organism pathway
Organism: Thermus antranikianii (Prokaryotes > Bacteria > Deinococcota > Thermus)
Projected from a reference pathway through KEGG orthologs, so not all of it need apply to this organism.

[Reaction sequence 1 (genes listed for only part of it)]
(1) Sulfate <=> Adenylyl sulfate. ATP + Sulfate <=> Diphosphate + Adenylyl sulfate (R00529, EC 2.7.7.4). Catalysed by sulfate adenylyltransferase: sat (KNN15_10895).
(2) Adenylyl sulfate => 3'-Phosphoadenylyl sulfate. Reaction R00509. No gene is listed for this step.
(3) 3'-Phosphoadenylyl sulfate => Sulfite. Thioredoxin + 3'-Phosphoadenylyl sulfate <=> Thioredoxin disulfide + Sulfite + Adenosine 3',5'-bisphosphate (R02021, EC 1.8.4.8). Catalysed by phosphoadenosine phosphosulfate reductase: KNN15_10910.
(4) Sulfite <=> Hydrogen sulfide. Hydrogen sulfide + 6 Oxidized ferredoxin + 3 H2O <=> Sulfite + 6 Reduced ferredoxin + 6 H+ (R00859, EC 1.8.7.1). Catalysed by sulfite reductase (ferredoxin): KNN15_10925.

[Further reactions]
* O-Acetyl-L-serine + Hydrogen sulfide => L-Cysteine. O-Acetyl-L-serine + Hydrogen sulfide <=> L-Cysteine + Acetate (R00897, EC 2.5.1.47). Catalysed by cysteine synthase: cysK (KNN15_04285).
* Thiosulfate => Sulfate. Thiosulfate + 5 H2O + 8 Ferricytochrome c <=> 2 Sulfate + 8 Ferrocytochrome c + 10 H+ (R10151). Catalysed by L-cysteine S-thiosulfotransferase: soxA (KNN15_02090), soxA (KNN15_02110); L-cysteine S-thiosulfotransferase: soxX (KNN15_02095), soxX (KNN15_02105); S-sulfosulfanyl-L-cysteine sulfohydrolase: soxB (KNN15_02100); sulfane dehydrogenase subunit SoxC: soxC (KNN15_02070); sulfur-oxidizing protein SoxY: soxY (KNN15_02120); sulfur-oxidizing protein SoxZ: soxZ (KNN15_02115); S-disulfanyl-L-cysteine oxidoreductase SoxD: KNN15_02065.
* 3'-Phosphoadenylyl sulfate => Adenylyl sulfate. 3'-Phosphoadenylyl sulfate + H2O <=> Adenylyl sulfate + Orthophosphate (R00508, EC 3.1.3.7). Catalysed by bifunctional oligoribonuclease and PAP phosphatase NrnA: KNN15_01625.
* Hydrogen sulfide => Polysulfide. n Hydrogen sulfide + n Quinone <=> Polysulfide + n Hydroquinone (R10152, EC 1.8.5.4). Catalysed by sulfide:quinone oxidoreductase: KNN15_05990.
* Thiosulfate => Sulfite. Thiosulfate + Cyanide ion <=> Sulfite + Thiocyanate (R01931, EC 2.8.1.1). Catalysed by thiosulfate/3-mercaptopyruvate sulfurtransferase: KNN15_03130, KNN15_11645.
* L-Homoserine => O-Succinyl-L-homoserine. Succinyl-CoA + L-Homoserine <=> CoA + O-Succinyl-L-homoserine (R01777, EC 2.3.1.46). Catalysed by homoserine O-acetyltransferase/O-succinyltransferase: metX (KNN15_11495).

[Other genes on the map]
* KNN15_10480: ABC transporter substrate-binding protein [K15553]
* KNN15_11325: ABC transporter substrate-binding protein [K15553]
* KNN15_10485: ABC transporter permease [K15554]
* KNN15_11335: ABC transporter permease subunit [K15554]
* KNN15_10490: ABC transporter ATP-binding protein [K15555; EC 7.6.2.14]
* KNN15_11330: ABC transporter ATP-binding protein [K15555; EC 7.6.2.14]

This pathway is Sulfur metabolism - Thermus antranikianii.
KEGG pathway tant00920
Class: Metabolism > Energy metabolism

[Modules complete in this genome]
* Sulfur oxidation, SOX system, thiosulfate => sulfate (M00595)
